Organism: Triticum dicoccoides
Source: MapMan bin assignment (PLAZA 5.0)

Genes assigned to this bin (2):
- TRIDC5AG043980
- TRIDC5BG047980

MapMan bin: RNA processing > RNA 3'-end processing > mRNA polyadenylation > Cleavage and Polyadenylation Specificity Factor (CPSF) complex > component Pfs2/FY
Identifier: 16.3.1.2.7
Parent bin: RNA processing > RNA 3'-end processing > mRNA polyadenylation > Cleavage and Polyadenylation Specificity Factor (CPSF) complex
